A KEGG organism pathway
Organism: Nocardia iowensis (Prokaryotes > Bacteria > Actinomycetota > Nocardia)
The steps and any description are KEGG's general ones. This genome's genes are matched to them by orthology.

Reaction sequence 1:
1. L-Aspartate => Iminoaspartate. L-Aspartate + Oxygen <=> Iminoaspartate + Hydrogen peroxide (R00481, EC 1.4.3.16). Catalysed by L-aspartate oxidase: KV110_12150.
2. Iminoaspartate => Quinolinate. Quinolinate + 2 H2O + Orthophosphate <=> Iminoaspartate + Glycerone phosphate (R04292, EC 2.5.1.72). Catalysed by quinolinate synthase: nadA (KV110_12145).
3. Quinolinate => Nicotinate D-ribonucleotide. Nicotinate D-ribonucleotide + Diphosphate + CO2 <=> Quinolinate + 5-Phospho-alpha-D-ribose 1-diphosphate (R03348, EC 2.4.2.19). Catalysed by nicotinate-nucleotide pyrophosphorylase (carboxylating): nadC (KV110_12155).
4. Nicotinate D-ribonucleotide <=> Deamino-NAD+. ATP + Nicotinate D-ribonucleotide <=> Diphosphate + Deamino-NAD+ (R03005, EC 2.7.7.18). Catalysed by nicotinate-nucleotide adenylyltransferase: nadD (KV110_09810).
5. Deamino-NAD+ => NAD+. ATP + Deamino-NAD+ + Ammonia <=> AMP + Diphosphate + NAD+ (R00189, EC 6.3.1.5). Catalysed by NAD+ synthase: nadE (KV110_31335).

Further reactions:
* Maleamate => Maleic acid. Maleic acid + Ammonia <=> Maleamate + H2O (R03540, EC 3.5.1.107). Catalysed by maleamate amidohydrolase: KV110_07870.
* Maleic acid <=> Fumarate (R01087, EC 5.2.1.1). Catalysed by maleate isomerase: KV110_07775.
* Succinate semialdehyde => Succinate. Succinate semialdehyde + NAD+ + H2O <=> Succinate + NADH + H+ (R00713, EC 1.2.1.16). Catalysed by succinate-semialdehyde dehydrogenase / glutarate-semialdehyde dehydrogenase: KV110_20620, KV110_21250, KV110_22425, KV110_26505, KV110_26550, KV110_36895.
* Succinate semialdehyde => Succinate. Succinate semialdehyde + NADP+ + H2O <=> Succinate + NADPH + H+ (R00714, EC 1.2.1.16, 1.2.1.79). Catalysed by succinate-semialdehyde dehydrogenase / glutarate-semialdehyde dehydrogenase: KV110_20620, KV110_21250, KV110_22425, KV110_26505, KV110_26550, KV110_36895.
* Nicotinate D-ribonucleotide <=> Nicotinate. Nicotinate D-ribonucleotide + Diphosphate + ADP + Orthophosphate <=> Nicotinate + 5-Phospho-alpha-D-ribose 1-diphosphate + ATP + H2O + H+ (R01724, EC 6.3.4.21). Catalysed by nicotinate phosphoribosyltransferase: KV110_07040.
* Nicotinate D-ribonucleotide => Nicotinate D-ribonucleoside. Nicotinate D-ribonucleotide + H2O <=> Nicotinate D-ribonucleoside + Orthophosphate (R03346, EC 3.1.3.5). Catalysed by 5'-nucleotidase: KV110_19630; 5'-nucleotidase: KV110_39150.
* Nicotinate D-ribonucleoside <=> Nicotinate. Nicotinate D-ribonucleoside + Orthophosphate <=> Nicotinate + alpha-D-Ribose 1-phosphate + H+ (R02295, EC 2.4.2.1). Catalysed by purine-nucleoside phosphorylase: KV110_06170.
* Deamino-NAD+ => Nicotinate D-ribonucleotide. Deamino-NAD+ + H2O <=> AMP + Nicotinate D-ribonucleotide (R03004, EC 3.6.1.22, 3.6.1.9). Catalysed by NAD+ diphosphatase: nudC (KV110_33735); nucleoside triphosphate diphosphatase: KV110_36190.
* Nicotinamide => Nicotinate. Nicotinamide + H2O <=> Nicotinate + Ammonia (R01268, EC 3.5.1.19). Catalysed by nicotinamidase/pyrazinamidase: pncA (KV110_07035).
* NAD+ => Nicotinamide D-ribonucleotide. NAD+ + H2O <=> AMP + Nicotinamide D-ribonucleotide (R00103, EC 3.6.1.22, 3.6.1.9). Catalysed by NAD+ diphosphatase: nudC; nucleoside triphosphate diphosphatase: KV110_36190.
* Nicotinamide D-ribonucleotide <=> NAD+. ATP + Nicotinamide D-ribonucleotide <=> Diphosphate + NAD+ (R00137, EC 2.7.7.18). Catalysed by nicotinate-nucleotide adenylyltransferase: nadD.
* NAD+ => NADP+. ATP + NAD+ <=> ADP + NADP+ (R00104, EC 2.7.1.23). Catalysed by NAD+ kinase: KV110_13145.
* NAD+ => Nicotinamide. NAD+ + Histone N6-acetyl-L-lysine + H2O <=> Nicotinamide + Histone-L-lysine + O-Acetyl-ADP-ribose + H+ (R10633, EC 2.3.1.286). Catalysed by NAD-dependent protein deacetylase/lipoamidase: KV110_32575.
* NAD+ => Nicotinamide. NAD+ + Protein N6-acetyl-L-lysine + H2O <=> Nicotinamide + Protein lysine + O-Acetyl-ADP-ribose + H+ (R10634, EC 2.3.1.286). Catalysed by NAD-dependent protein deacetylase/lipoamidase: KV110_32575.
* NAD+ <=> NADP+. NADPH + NAD+ + H+ <=> NADP+ + NADH + H+ (R13176, EC 7.1.1.1). Catalysed by proton-translocating NAD(P)+ transhydrogenase subunit alpha: KV110_06470, KV110_06475; proton-translocating NAD(P)+ transhydrogenase subunit beta: KV110_06480.
* Nicotinamide D-ribonucleotide => Nicotinate D-ribonucleotide. Nicotinamide D-ribonucleotide + H2O <=> Nicotinate D-ribonucleotide + Ammonia (R02322, EC 3.5.1.42). Catalysed by nicotinamide-nucleotide amidase: KV110_29160, KV110_33225.
* Nicotinamide D-ribonucleotide => Nicotinamide-beta-riboside. Nicotinamide D-ribonucleotide + H2O <=> Nicotinamide-beta-riboside + Orthophosphate (R02323, EC 3.1.3.5). Catalysed by 5'-nucleotidase: KV110_19630; 5'-nucleotidase: KV110_39150.
* Nicotinamide-beta-riboside <=> Nicotinamide. Nicotinamide-beta-riboside + Orthophosphate <=> Nicotinamide + alpha-D-Ribose 1-phosphate (R02294, EC 2.4.2.1). Catalysed by purine-nucleoside phosphorylase: KV110_06170.

Name of this pathway: Nicotinate and nicotinamide metabolism - Nocardia iowensis
KEGG pathway nie00760
Class: Metabolism > Metabolism of cofactors and vitamins

Modules complete in this genome:
* NAD biosynthesis, aspartate => quinolinate => NAD (M00115)
